A KEGG organism pathway
Organism: Methanobrevibacter olleyae (Prokaryotes > Archaea > Methanobacteriota > Methanobrevibacter)
Genes are placed on KEGG's reference pathway by orthology. The organism may not use every step.

Reactions:
  3-Phospho-D-glycerate => 3-Phospho-D-glyceroyl phosphate. ATP + 3-Phospho-D-glycerate <=> ADP + 3-Phospho-D-glyceroyl phosphate (R01512, EC 2.7.2.3). Catalysed by phosphoglycerate kinase: YLM1_1281.
  3-Phospho-D-glyceroyl phosphate => D-Glyceraldehyde 3-phosphate. D-Glyceraldehyde 3-phosphate + Orthophosphate + NAD+ <=> 3-Phospho-D-glyceroyl phosphate + NADH + H+ (R01061, EC 1.2.1.59). Catalysed by glyceraldehyde-3-phosphate dehydrogenase (NAD(P)+) (phosphorylating): YLM1_1311.
  3-Phospho-D-glyceroyl phosphate => D-Glyceraldehyde 3-phosphate. D-Glyceraldehyde 3-phosphate + Orthophosphate + NADP+ <=> 3-Phospho-D-glyceroyl phosphate + NADPH + H+ (R01063, EC 1.2.1.59). Catalysed by glyceraldehyde-3-phosphate dehydrogenase (NAD(P)+) (phosphorylating): YLM1_1311.
  D-Glyceraldehyde 3-phosphate <=> Glycerone phosphate (R01015, EC 5.3.1.1). Catalysed by triosephosphate isomerase (TIM): YLM1_1282.
  D-Ribose 5-phosphate <=> D-Ribulose 5-phosphate (R01056, EC 5.3.1.6). Catalysed by ribose 5-phosphate isomerase A: YLM1_0516.
  Oxaloacetate => (S)-Malate. (S)-Malate + NAD+ <=> Oxaloacetate + NADH + H+ (R00342, EC 1.1.1.37). Catalysed by malate dehydrogenase: YLM1_0649.

The pathway described above: Carbon fixation in photosynthetic organisms - Methanobrevibacter olleyae
KEGG pathway mol00710
Class: Metabolism > Energy metabolism
